Regulon: 676744260 targets
Species: Sisymbrium irio
Database: PlantRegMap
Method: promoter scan with the factor's binding motif, no further support

Genes with the motif in their promoter (1515):
676695156, 676695168, 676695196, 676695210, 676695212, 676695254, 676695262, 676695332, 676695374, 676695380, 676695402, 676695416, 676695486, 676695488, 676695538, 676695654, 676695664, 676695666, 676695686, 676695692, 676695696, 676695728, 676695758, 676695768, 676695794,
676695798, 676695806, 676695836, 676695852, 676695884, 676695886, 676695888, 676695960, 676695966, 676695968, 676695992, 676696034, 676696038, 676696046, 676696052, 676696124, 676696128, 676696144, 676696292, 676696302, 676696312, 676696322, 676696338, 676696354, 676696358,
676696396, 676696448, 676696484, 676696520, 676696526, 676696532, 676696570, 676696576, 676696622, 676696630, 676696632, 676696680, 676696682, 676696698, 676696746, 676696766, 676696820, 676696824, 676696862, 676696918, 676696928, 676696938, 676697020, 676697032, 676697068,
676697124, 676697160, 676697194, 676697228, 676697272, 676697274, 676697284, 676697294, 676697396, 676697414, 676697478, 676697518, 676697534, 676697540, 676697606, 676697722, 676697734, 676697802, 676697822, 676697834, 676697850, 676697916, 676697932, 676697934, 676697966,
676697994, 676698014, 676698024, 676698104, 676698224, 676698234, 676698258, 676698270, 676698476, 676698532, 676698680, 676698724, 676698762, 676698792, 676698884, 676698982, 676699114, 676699122, 676699158, 676699224, 676699272, 676699276, 676699300, 676699304, 676699320,
676699374, 676699430, 676699484, 676699526, 676699580, 676699796, 676699812, 676699846, 676699890, 676699934, 676699950, 676699978, 676700034, 676700180, 676700202, 676700292, 676700294, 676700312, 676700436, 676700466, 676700498, 676700500, 676700522, 676700594, 676700966,
676701130, 676701150, 676701286, 676701374, 676701406, 676701438, 676701448, 676701620, 676701662, 676701664, 676701678, 676701688, 676701748, 676701752, 676701766, 676701920, 676702022, 676702032, 676702108, 676702128, 676702220, 676702232, 676702244, 676702252, 676702326,
676702344, 676702438, 676702488, 676702540, 676702584, 676702696, 676702758, 676702794, 676702884, 676702924, 676703012, 676703030, 676703040, 676703044, 676703066, 676703102, 676703210, 676703212, 676703252, 676703442, 676703490, 676703640, 676703652, 676703654, 676703660,
676703678, 676703740, 676703822, 676703840, 676703842, 676703844, 676703846, 676703864, 676703906, 676703926, 676704004, 676704100, 676704124, 676704342, 676704516, 676704540, 676704602, 676704648, 676704694, 676704762, 676704824, 676704836, 676704868, 676704888, 676705112,
676705150, 676705154, 676705202, 676705258, 676705398, 676705422, 676705506, 676705572, 676705598, 676705618, 676705628, 676705718, 676705760, 676705766, 676705786, 676705832, 676705890, 676705898, 676705928, 676705970, 676706036, 676706070, 676706112, 676706126, 676706148,
676706174, 676706224, 676706226, 676706244, 676706318, 676706332, 676706336, 676706346, 676706370, 676706398, 676706450, 676706492, 676706556, 676706580, 676706770, 676706890, 676706912, 676706924, 676706984, 676706986, 676707014, 676707028, 676707118, 676707262, 676707362,
676707480, 676707502, 676707508, 676707536, 676707580, 676707598, 676707630, 676707642, 676707668, 676707674, 676707684, 676707700, 676707710, 676707726, 676707732, 676707734, 676707752, 676707762, 676707766, 676707770, 676707800, 676707884, 676707902, 676707966, 676708006,
676708008, 676708172, 676708380, 676708604, 676708666, 676708680, 676708710, 676708730, 676708934, 676709066, 676709124, 676709152, 676709216, 676709270, 676709324, 676709370, 676709386, 676709504, 676709532, 676709536, 676709554, 676709576, 676709590, 676709618, 676709764,
676709992, 676710124, 676710126, 676710154, 676710158, 676710170, 676710192, 676710214, 676710216, 676710226, 676710232, 676710264, 676710312, 676710344, 676710424, 676710652, 676710684, 676710732, 676710758, 676710832, 676710834, 676710836, 676710882, 676711332, 676711506,
676711560, 676711614, 676711640, 676711682, 676711698, 676711744, 676711854, 676711870, 676711964, 676712018, 676712032, 676712080, 676712254, 676712518, 676712524, 676712526, 676712602, 676712612, 676712680, 676712776, 676712818, 676713010, 676713438, 676713474, 676713490,
676713512, 676713534, 676713580, 676713616, 676713688, 676713718, 676713868, 676713926, 676714044, 676714142, 676714176, 676714178, 676714392, 676714628, 676714666, 676714668, 676714704, 676714738, 676714742, 676714772, 676714952, 676715114, 676715130, 676715188, 676715230,
676715236, 676715240, 676715344, 676715436, 676715556, 676715606, 676715608, 676715646, 676715720, 676715752, 676715812, 676715950, 676715968, 676716050, 676716294, 676716358, 676716380, 676716442, 676716602, 676716624, 676716638, 676716852, 676716954, 676716960, 676717102,
676717474, 676717502, 676717520, 676717534, 676717570, 676717614, 676717626, 676717658, 676717804, 676717808, 676717928, 676717978, 676718138, 676718242, 676718258, 676718294, 676718366, 676718368, 676718714, 676718744, 676718870, 676718924, 676718988, 676719122, 676719130,
676719224, 676719314, 676719322, 676719368, 676719460, 676719480, 676719496, 676719740, 676719756, 676719770, 676719806, 676719848, 676719914, 676719980, 676719994, 676720168, 676720308, 676720366, 676720418, 676720522, 676720694, 676720866, 676720992, 676720996, 676721040,
676721044, 676721206, 676721430, 676721492, 676721502, 676721514, 676721524, 676721562, 676721570, 676721692, 676721836, 676722084, 676722124, 676722128, 676722140, 676722330, 676722690, 676722714, 676722780, 676722802, 676722804, 676722840, 676722884, 676722908, 676722972,
676723066, 676723118, 676723122, 676723184, 676723232, 676723236, 676723396, 676723422, 676723730, 676723732, 676723746, 676723804, 676723806, 676723838, 676724028, 676724058, 676724178, 676724250, 676724252, 676724254, 676724256, 676724406, 676724410, 676724414, 676724424,
676724534, 676724664, 676724830, 676724958, 676724984, 676724996, 676725042, 676725104, 676725202, 676725502, 676725508, 676725526, 676725560, 676725578, 676725580, 676725650, 676725766, 676725824, 676725880, 676725892, 676725910, 676725938, 676726048, 676726140, 676726206,
676726226, 676726248, 676726302, 676726354, 676726428, 676726614, 676726650, 676726778, 676726838, 676727216, 676727218, 676727336, 676727550, 676727774, 676727788, 676727800, 676727826, 676727828, 676727908, 676727954, 676728052, 676728148, 676728164, 676728218, 676728240,
676728296, 676728396, 676728402, 676728508, 676729164, 676729168, 676729218, 676729234, 676729292, 676729334, 676729366, 676729548, 676729560, 676729582, 676729720, 676729824, 676729850, 676729916, 676729956, 676729984, 676730006, 676730008, 676730174, 676730318, 676730342,
676730374, 676730406, 676730448, 676730582, 676730586, 676730602, 676730686, 676730774, 676730880, 676730944, 676731012, 676731016, 676731020, 676731038, 676731118, 676731162, 676731268, 676731424, 676731474, 676731578, 676731588, 676731662, 676731674, 676731704, 676731766,
676731784, 676731896, 676731942, 676731982, 676732032, 676732044, 676732058, 676732074, 676732100, 676732284, 676732502, 676732562, 676732594, 676732600, 676732628, 676732664, 676732768, 676732776, 676732928, 676733138, 676733170, 676733222, 676733772, 676733774, 676733776,
676733790, 676733834, 676733836, 676733842, 676733946, 676733968, 676734058, 676734066, 676734284, 676734450, 676734452, 676734488, 676734496, 676734508, 676734552, 676734570, 676734630, 676734650, 676734868, 676734998, 676735024, 676735194, 676735300, 676735380, 676735420,
676735422, 676735424, 676735454, 676735516, 676735598, 676735674, 676735876, 676736044, 676736080, 676736082, 676736228, 676736308, 676736622, 676736942, 676736986, 676736990, 676737114, 676737118, 676737208, 676737308, 676737310, 676737352, 676737412, 676737438, 676737484,
676737504, 676737522, 676737566, 676737574, 676737842, 676738020, 676738110, 676738134, 676738418, 676738512, 676738672, 676738834, 676738836, 676738850, 676738890, 676738980, 676739042, 676739248, 676739608, 676739740, 676739810, 676739820, 676739930, 676740024, 676740032,
676740042, 676740066, 676740182, 676740226, 676740238, 676740274, 676740624, 676740636, 676740726, 676740782, 676740784, 676740796, 676740820, 676740840, 676741134, 676741168, 676741204, 676741222, 676741358, 676741664, 676741960, 676741964, 676742058, 676742072, 676742134,
676742160, 676742422, 676742424, 676742464, 676742486, 676742506, 676742520, 676742526, 676742528, 676742644, 676742688, 676742814, 676742942, 676743042, 676743050, 676743080, 676743102, 676743110, 676743168, 676743344, 676743396, 676743440, 676743524, 676743582, 676743706,
676743752, 676743828, 676743992, 676744012, 676744016, 676744056, 676744264, 676744268, 676744312, 676744378, 676744446, 676744494, 676744516, 676744926, 676744946, 676744968, 676744990, 676744994, 676745016, 676745028, 676745212, 676745214, 676745224, 676745514, 676745536,
676745544, 676745602, 676745622, 676745670, 676745672, 676745702, 676745860, 676745862, 676745888, 676745904, 676746058, 676746170, 676746200, 676746202, 676746204, 676746224, 676746654, 676746724, 676746772, 676746796, 676746852, 676746864, 676746886, 676746908, 676747060,
676747062, 676747132, 676747240, 676747264, 676747280, 676747312, 676747492, 676747494, 676747636, 676747662, 676747924, 676747938, 676748182, 676748258, 676748282, 676748346, 676748464, 676748468, 676748492, 676748504, 676748532, 676748658, 676748722, 676748748, 676748798,
676748804, 676748806, 676748898, 676748922, 676748930, 676748956, 676748986, 676749026, 676749142, 676749248, 676749280, 676749302, 676749340, 676749448, 676749450, 676749452, 676749572, 676749630, 676749658, 676749742, 676749856, 676749988, 676750216, 676750218, 676750350,
676750382, 676750396, 676750460, 676750588, 676750730, 676750818, 676750820, 676750826, 676750828, 676750896, 676750916, 676750996, 676751180, 676751574, 676751576, 676751624, 676751698, 676751708, 676751750, 676751858, 676751884, 676751978, 676752484, 676752654, 676752754,
676752764, 676752842, 676753040, 676753064, 676753080, 676753124, 676753288, 676753330, 676753370, 676753412, 676753456, 676753544, 676753754, 676753890, 676753926, 676753942, 676754016, 676754152, 676754328, 676754378, 676754454, 676754462, 676754538, 676754586, 676754588,
676754618, 676754636, 676754726, 676754730, 676754742, 676754830, 676754852, 676754890, 676755004, 676755320, 676755438, 676755502, 676755630, 676755764, 676755770, 676755842, 676755844, 676755846, 676755896, 676756056, 676756078, 676756092, 676756194, 676756324, 676756430,
676756460, 676756484, 676756590, 676756668, 676756754, 676756768, 676756778, 676756786, 676756862, 676756902, 676757054, 676757380, 676757428, 676757454, 676757464, 676757492, 676757566, 676757568, 676757652, 676757676, 676757688, 676757722, 676757794, 676757876, 676757932,
676757946, 676758040, 676758090, 676758148, 676758254, 676758286, 676758334, 676758346, 676758360, 676758610, 676758612, 676758630, 676758732, 676759056, 676759062, 676759160, 676759206, 676759220, 676759324, 676759516, 676759630, 676759798, 676759908, 676759936, 676760172,
676760230, 676760244, 676760398, 676760468, 676760476, 676760500, 676760504, 676760508, 676760552, 676760588, 676760634, 676760682, 676760690, 676760692, 676760710, 676760794, 676760842, 676760850, 676760898, 676761102, 676761104, 676761140, 676761250, 676761376, 676761384,
676761520, 676761544, 676761622, 676761646, 676761704, 676761884, 676761902, 676761926, 676762042, 676762086, 676762104, 676762146, 676762150, 676762162, 676762206, 676762216, 676762234, 676762416, 676762796, 676762870, 676762908, 676763018, 676763290, 676763320, 676763572,
676763646, 676763658, 676763686, 676763698, 676763708, 676763724, 676763836, 676764114, 676764154, 676764238, 676764556, 676764672, 676764748, 676764766, 676764848, 676765082, 676765200, 676765202, 676765238, 676765270, 676765276, 676765290, 676765294, 676765306, 676765348,
676765392, 676765488, 676765510, 676765568, 676765588, 676765592, 676765662, 676765784, 676765888, 676765906, 676766048, 676766050, 676766072, 676766160, 676766236, 676766352, 676766472, 676766520, 676766522, 676766586, 676766600, 676766622, 676766650, 676766702, 676766724,
676766736, 676766746, 676766750, 676766772, 676766830, 676766952, 676767022, 676767046, 676767070, 676767116, 676767132, 676767142, 676767160, 676767268, 676767284, 676767288, 676767314, 676767378, 676767380, 676767406, 676767748, 676767758, 676767772, 676767782, 676767806,
676767956, 676768078, 676768156, 676768214, 676768308, 676768418, 676768456, 676768500, 676768586, 676768682, 676768732, 676768756, 676768768, 676768850, 676768912, 676768916, 676769080, 676769146, 676769184, 676769192, 676769258, 676769378, 676769396, 676769818, 676769820,
676769856, 676769942, 676769970, 676770062, 676770094, 676770236, 676770258, 676770274, 676770288, 676770404, 676770448, 676770466, 676770522, 676770538, 676770668, 676770802, 676770812, 676770838, 676770874, 676770918, 676770970, 676771018, 676771184, 676771206, 676771228,
676771248, 676771260, 676771588, 676771644, 676771664, 676771702, 676771706, 676771740, 676771770, 676771914, 676771960, 676772014, 676772176, 676772184, 676772194, 676772366, 676772458, 676772492, 676772562, 676772564, 676772640, 676772804, 676772830, 676772874, 676772888,
676773042, 676773044, 676773084, 676773086, 676773094, 676773338, 676773484, 676773522, 676773544, 676773632, 676773730, 676773780, 676773788, 676773824, 676774022, 676774174, 676774232, 676774246, 676774334, 676774478, 676774500, 676774506, 676774520, 676774574, 676774672,
676774796, 676774942, 676774958, 676774974, 676775054, 676775074, 676775366, 676775372, 676775504, 676775596, 676775652, 676775688, 676775984, 676776066, 676776244, 676776294, 676776404, 676776428, 676776498, 676776708, 676776818, 676776872, 676777212, 676777298, 676777310,
676777420, 676777528, 676777568, 676777586, 676777626, 676777744, 676777752, 676777806, 676777828, 676777846, 676778150, 676778172, 676778194, 676778198, 676778240, 676778258, 676778304, 676778312, 676778348, 676778620, 676778654, 676778708, 676778736, 676778758, 676778778,
676778822, 676778844, 676778866, 676778898, 676779036, 676779090, 676779202, 676779272, 676779346, 676779594, 676779650, 676779664, 676779696, 676779816, 676779958, 676780332, 676780358, 676780382, 676780474, 676780518, 676780630, 676780812, 676780982, 676781006, 676781020,
676781026, 676781124, 676781290, 676781436, 676781526, 676781748, 676781840, 676781884, 676782036, 676782186, 676782206, 676782244, 676782370, 676782390, 676782452, 676782488, 676782494, 676782520, 676782596, 676782612, 676782648, 676782656, 676782658, 676782846, 676782858,
676782918, 676782934, 676782988, 676783076, 676783164, 676783168, 676783220, 676783308, 676783340, 676783342, 676783550, 676783620, 676783660, 676783692, 676783724, 676783936, 676783974, 676784004, 676784068, 676784150, 676784208, 676784272, 676784408, 676784470, 676784670,
676784674, 676784862, 676784882, 676784908, 676784928, 676785086, 676785102, 676785160, 676785194, 676785344, 676785346, 676785412, 676785414, 676785450, 676785482, 676785528, 676785584, 676785682, 676785786, 676785798, 676785834, 676785852, 676785916, 676785924, 676785952,
676786022, 676786086, 676786118, 676786120, 676786250, 676786292, 676786298, 676786300, 676786336, 676786398, 676786434, 676786494, 676786534, 676786570, 676786586, 676786732, 676786860, 676786898, 676786900, 676786906, 676787020, 676787316, 676787326, 676787540, 676787608,
676787614, 676787722, 676787768, 676787806, 676787822, 676788012, 676788020, 676788032, 676788174, 676788252, 676788284, 676788302, 676788330, 676788348, 676788366, 676788386, 676788526, 676788548, 676788678, 676788690, 676788718, 676789070, 676789072, 676789094, 676789136,
676789266, 676789276, 676789366, 676789688, 676789692, 676789696, 676789706, 676789816, 676789838, 676789962, 676790014, 676790036, 676790300, 676790312, 676790336, 676790378, 676790382, 676790402, 676790652, 676790738, 676790784, 676790808, 676790810, 676790886, 676790902,
676790976, 676791174, 676791222, 676791354, 676791394, 676791440, 676791442, 676791530, 676791558, 676791584, 676791662, 676791680, 676791682, 676791756, 676791838, 676791896, 676792050, 676792098, 676792114, 676792188, 676792276, 676792320, 676792372, 676792764, 676792776,
676792784, 676792890, 676792974, 676792980, 676793058, 676793132, 676793134, 676793136, 676793208, 676793246, 676793298, 676793378, 676793524, 676793562, 676793568, 676793620, 676793698, 676793704, 676793908, 676793910, 676793986, 676794126, 676794128, 676794144, 676794212,
676794356, 676794420, 676794488, 676794490, 676794534, 676794546, 676794562, 676794576, 676794682, 676794826, 676794894, 676794908, 676794938, 676795000, 676795040
